Organism: Candidatus Vallotia cooleyia, genome GCF_020541305.1 (Betaproteobacteria); 6 of 16 orthologous groups of one pathway present.

- RpoA, DNA-directed RNA polymerase, alpha subunit/40 kD subunit (COG0202): GJV44_RS00425 (WP_226806559.1, 325 aa)
- RpoB, DNA-directed RNA polymerase, beta subunit/140 kD subunit (COG0085): GJV44_RS00255 (WP_226806524.1, 1370 aa)
- RpoC, DNA-directed RNA polymerase, beta' subunit/160 kD subunit (COG0086): GJV44_RS00260 (WP_226806525.1, 1415 aa)
- RpoD, DNA-directed RNA polymerase, sigma subunit (sigma70/sigma32) (COG0568): GJV44_RS01050 (WP_226806663.1, 678 aa), GJV44_RS03880 (WP_226806920.1, 302 aa)
- RpoE, DNA-directed RNA polymerase specialized sigma subunit, sigma24 family (COG1595): GJV44_RS01295 (WP_226806702.1, 199 aa)
- RpoZ, DNA-directed RNA polymerase, subunit K/omega (COG1758): GJV44_RS01525 (WP_226806739.1, 67 aa)
Not found in this genome: RpoE (COG3343), RpoEps (COG5503), RpoF (COG1460), RpoN (COG1508), FliA (COG1191), RPB5 (COG2012), RPB7 (COG1095), RPB9 (COG1594), RPB11 (COG1761), RPC10 (COG1996)

Pathway or system: RNA polymerase.
